One subsystem of Gut microbiome atlas model msp_0077, a genome-scale metabolic model of unclassified Lachnospiraceae (metagenomic species pangenome msp_0077): 5 reactions.
The model file names no subsystems; reactions are grouped by the subsystem or pathway that their identifiers have in BiGG, VMH, KEGG or MetaCyc, so a group may be only a fragment of its pathway.

- L-Lysine ⇌ L-beta-Lysine in the cytosol. L-Lysine 2,3-aminomutase (EC 5.4.3.2), no gene assigned.
- L-Lysine + H+ → CO2 + Cadaverine in the cytosol. L-Lysine carboxy-lyase (EC 4.1.1.18), no gene assigned.
- H2O + NAD + 5-Oxopentanoate → NADH + 2 H+ + Glutarate in the cytosol. glutarate-semialdehyde:NAD+ oxidoreductase (EC 1.2.1.20), no gene assigned.
- H2O + NAD + 4-Trimethylammoniobutanal → NADH + 2 H+ + gamma-butyrobetaine in the cytosol. 4-Trimethylammoniobutanal:NAD+ 1-oxidoreductase (EC 1.2.1.3, 1.2.1.47), no gene assigned.
- Glycine + 4-Trimethylammoniobutanal ⇌ 3-Hydroxy-N6,N6,N6-trimethyl-L-lysine in the cytosol. 5,10-Methylenetetrahydrofolate:glycine hydroxymethyltransferase (EC 2.1.2.1, 4.1.2.-), no gene assigned.

Subsystem: Lysine degradation